Organism: Aliidiomarina minuta. Proteins placed by automatic annotation (unreviewed entries).

Sub-pathway: L-isoleucine from 2-oxobutanoate
Step 4 of 4: branched-chain-amino-acid transaminase (EC 2.6.1.42). Genes: CWE09_00800 (A0A432W5G7)
  L-isoleucine + 2-oxoglutarate = (S)-3-methyl-2-oxopentanoate + L-glutamate [RHEA:24801]
  L-leucine + 2-oxoglutarate = 4-methyl-2-oxopentanoate + L-glutamate [RHEA:18321]
  L-valine + 2-oxoglutarate = 3-methyl-2-oxobutanoate + L-glutamate [RHEA:24813]

Pathway: L-isoleucine biosynthesis (amino-acid biosynthesis) in Aliidiomarina minuta.
